Type II secretion/Type IV pili in Chitinimonas arctica R3-44

Genome GCF_007431345.1 (Betaproteobacteria); 22 of 27 orthologous groups present.

- FimT, Type IV pilus assembly protein FimT or FimU (COG4970): FNU76_RS09500 (WP_144277981.1, 176 aa)
- GspC, Type II secretion system/type IV pili GspC/PulC/PilP protein, contains PDZ domain (COG3031): FNU76_RS03640 (WP_143856445.1, 292 aa)
- GspD, Type II/type III secretion systems/type IV pilus secretin GspD/PulD/PilQ/YscC/InvG/EscC/HrcC,GspD/ SctC family (COG1450): FNU76_RS01095 (WP_143855981.1, 495 aa), FNU76_RS03070 (WP_143856343.1, 644 aa), FNU76_RS03635 (WP_143856444.1, 732 aa), FNU76_RS09080 (WP_144277903.1, 626 aa), FNU76_RS13255 (WP_144278644.1, 804 aa)
- GspE, Type II secretion system/type IV pilus assembly ATPase GspE/PulE/PilB (COG2804): FNU76_RS00895 (WP_143855944.1, 555 aa), FNU76_RS03045 (WP_143856338.1, 563 aa), FNU76_RS03630 (WP_143856443.1, 490 aa), FNU76_RS04415 (WP_143856579.1, 555 aa), FNU76_RS06335 (WP_143856922.1, 555 aa), FNU76_RS07830 (WP_144277675.1, 787 aa), FNU76_RS08220 (WP_144277748.1, 570 aa), FNU76_RS09090 (WP_144277905.1, 564 aa), FNU76_RS12775 (WP_144278559.1, 593 aa), FNU76_RS13245 (WP_144278642.1, 568 aa), FNU76_RS24375 (WP_143856521.1, 560 aa)
- GspF, Type II secretion system/type IV pilus membrane platform protein GspF/PulF/PilC (COG1459): FNU76_RS00900 (WP_143855945.1, 393 aa), FNU76_RS03040 (WP_143856337.1, 397 aa), FNU76_RS04420 (WP_143856580.1, 393 aa), FNU76_RS06340 (WP_143856923.1, 394 aa), FNU76_RS08225 (WP_144277749.1, 407 aa), FNU76_RS09095 (WP_144277906.1, 400 aa), FNU76_RS13240 (WP_144278641.1, 400 aa), FNU76_RS17360 (WP_144279356.1, 402 aa), FNU76_RS24370 (WP_143856520.1, 393 aa)
- GspL, Type II secretion system/type IV pilus alignment protein GspL/PulL/PilM (COG4972): FNU76_RS09695 (WP_223879284.1, 356 aa)
- GspM, Type II secretion system/type IV pilus alignment protein GspM/PulM/PilN (COG3166): FNU76_RS09690 (WP_144278012.1, 198 aa)
- GspN, Type II secretion system protein GspN/PulN (COG6001): FNU76_RS06460 (WP_144277419.1, 245 aa)
- GspO, Type II secretion system/type IV prepilin peptidase GspO/PulO/PilD (COG1989): FNU76_RS03565 (WP_179958332.1, 231 aa), FNU76_RS08230 (WP_144277750.1, 290 aa)
- GspO, Type II secretion system/type IV prepilin peptidase GspO/PulO/PilD (COG2165): FNU76_RS00920 (WP_143855949.1, 143 aa), FNU76_RS00925 (WP_143855950.1, 164 aa), FNU76_RS00930 (WP_143855951.1, 123 aa), FNU76_RS00935 (WP_143855952.1, 166 aa), FNU76_RS03035 (WP_143856336.1, 139 aa), FNU76_RS03075 (WP_143856344.1, 163 aa), FNU76_RS03080 (WP_143856345.1, 129 aa), FNU76_RS03085 (WP_143856346.1, 161 aa), FNU76_RS04075 (WP_143856519.1, 135 aa), FNU76_RS04115 (WP_143856526.1, 162 aa), FNU76_RS04120 (WP_143856527.1, 131 aa), FNU76_RS04430 (WP_143856582.1, 148 aa), FNU76_RS04435 (WP_143856583.1, 164 aa), FNU76_RS04440 (WP_308418611.1, 147 aa), FNU76_RS04445 (WP_143856584.1, 166 aa), FNU76_RS06345 (WP_143856924.1, 143 aa), FNU76_RS06355 (WP_143856926.1, 102 aa), FNU76_RS06360 (WP_143856927.1, 123 aa), FNU76_RS06365 (WP_143856928.1, 166 aa), FNU76_RS08500 (WP_179958401.1, 240 aa), FNU76_RS13220 (WP_144278638.1, 211 aa), FNU76_RS13225 (WP_144278639.1, 146 aa), FNU76_RS13230 (WP_144278640.1, 135 aa), FNU76_RS13235 (WP_223879012.1, 158 aa), FNU76_RS17370 (WP_144279358.1, 141 aa), FNU76_RS17380 (WP_144279360.1, 123 aa), FNU76_RS21435 (WP_179958235.1, 301 aa)
- ComE, Type II secretion system/DNA uptake membrane channel ComE/HofQ (COG4796): FNU76_RS00940 (WP_143855953.1, 791 aa), FNU76_RS04110 (WP_223879214.1, 777 aa), FNU76_RS04450 (WP_143856585.1, 758 aa), FNU76_RS06370 (WP_143856929.1, 758 aa), FNU76_RS09675 (WP_144278010.1, 702 aa)
- PulJ, Type II secretion system protein PulJ/XcpW (COG4795): FNU76_RS17385 (WP_144279361.1, 193 aa)
- PilO, Type II secretion system/type IV pilus alignment protein PilO (COG3167): FNU76_RS09685 (WP_223879283.1, 218 aa)
- FimV, Type IV pilus assembly protein FimV (COG3170): FNU76_RS00665 (WP_143855901.1, 653 aa), FNU76_RS02650 (WP_143856267.1, 908 aa)
- PilE, Type IV pilus minor pilin/pseudopilin PilE (COG4968): FNU76_RS09520 (WP_144280620.1, 132 aa)
- PilF, Type IV pilus assembly pilotin PilF, contains TPR repeats (COG3063): FNU76_RS11925 (WP_179958446.1, 1146 aa), FNU76_RS18595 (WP_144279580.1, 248 aa)
- PilJ, PilJ domain of type IV pilus chemoreceptor PilJ (COG6004): FNU76_RS09905 (WP_223879288.1, 744 aa)
- PilT, Type IV pilus retraction ATPase PilT/PilU (COG2805): FNU76_RS05810 (WP_143856828.1, 346 aa)
- PilV, Type IV pilus minor pilin/pseudopilin PilV (COG4967): FNU76_RS09505 (WP_144277982.1, 159 aa)
- PilW, Type IV pilus minor pilin/pseudopilin PilW (COG4966): FNU76_RS09510 (WP_144280619.1, 285 aa)
- PilX, Type IV pilus assembly protein PilX (COG4726): FNU76_RS09515 (WP_144277983.1, 181 aa)
- PilY1, Type IV pilus tip-associated adhesin PilY1 (COG3419): FNU76_RS09495 (WP_179958412.1, 1095 aa)
Not found in this genome: EpsS (COG6003), GspS (COG6002), PilA (COG4969), PilX2 (COG6006), PilY2 (COG6005)
